phaeogem Pelvetia canaliculata: glycolysis III (from glucose)
Organism: Pelvetia canaliculata
11 reactions and 66 genes.

reaction | equation | compartment | EC | gene rule | PMID
2PGADEHYDRAT-RXN: 2-Phospho-D-glycerate hydro-lyase | 2-phospho-D-glycerate <=> phosphoenolpyruvate + H2O | cytosol | - | (P_canaliculata_contig17_8516_1) or (P_canaliculata_contig6778_20213_1) | -
PEPDEPHOS-RXN: ATP:pyruvate O2-phosphotransferase | H+ + phosphoenolpyruvate + ADP => pyruvate + ATP | cytosol | - | (P_canaliculata_contig2138_10595_1) or (P_canaliculata_contig114363_1843_1) or (P_canaliculata_contig28343_13024_1) or (P_canaliculata_contig11070_1409_1) or (P_canaliculata_contig114363_1843_1 and P_canaliculata_contig12397_3130_1) or (P_canaliculata_contig40315_15857_1) or (P_canaliculata_contig1101_1326_1) | -
3PGAREARR-RXN: 2-Phospho-D-glycerate 2,3-phosphomutase | 2-phospho-D-glycerate <=> 3-phospho-D-glycerate | cytosol | - | (P_canaliculata_contig51303_17916_1) or (P_canaliculata_contig7587_21188_1) or (P_canaliculata_contig8630_22472_1) or (P_canaliculata_contig20463_10250_1) or (P_canaliculata_contig14814_6094_1) or (P_canaliculata_contig31072_13787_1) or (P_canaliculata_contig363_15007_1) or (P_canaliculata_contig19867_9956_1) | -
PHOSGLYPHOS-RXN: ATP:3-phospho-D-glycerate 1-phosphotransferase | 3-phospho-D-glycerate + ATP <=> 3-phospho-D-glyceroyl phosphate + ADP | cytosol | - | (P_canaliculata_contig36552_15078_1 and P_canaliculata_contig58367_18956_1) or (P_canaliculata_contig18777_9453_1) or (P_canaliculata_contig307_13689_1 and P_canaliculata_contig1_1_1) or (P_canaliculata_contig36552_15078_1) or (P_canaliculata_contig58367_18956_1) or (P_canaliculata_contig4383_16564_1 and P_canaliculata_contig18777_9453_1) or (P_canaliculata_contig2727_12636_1) or (P_canaliculata_contig307_13689_1) or (P_canaliculata_contig32_14002_1) or (P_canaliculata_contig136643_4707_1) or (P_canaliculata_contig2727_12635_1 and P_canaliculata_contig2727_12636_1) or (P_canaliculata_contig1_1_1) or (P_canaliculata_contig4383_16564_1) or (P_canaliculata_contig36552_15078_1 and P_canaliculata_contig32_14002_1 and P_canaliculata_contig58367_18956_1) | -
GAPOXNPHOSPHN-RXN: D-Glyceraldehyde-3-phosphate:NAD+ oxidoreductase(phosphorylating) | phosphate + NAD+ + D-glyceraldehyde 3-phosphate <=> H+ + 3-phospho-D-glyceroyl phosphate + NADH | cytosol | - | (P_canaliculata_contig12905_3768_1) or (P_canaliculata_contig9239_23225_1) or (P_canaliculata_contig19422_9748_1) or (P_canaliculata_contig6962_20430_1 and P_canaliculata_contig19422_9748_1) or (P_canaliculata_contig7422_21010_1) | -
RXN-15513: 2-Phospho-D-glycerate 2,3-phosphomutase | 2-phospho-D-glycerate <=> 3-phospho-D-glycerate | cytosol | - | (P_canaliculata_contig20463_10250_1) or (P_canaliculata_contig14814_6094_1) or (P_canaliculata_contig19867_9956_1) or (P_canaliculata_contig14960_6257_1) or (P_canaliculata_contig294_13328_1) or (P_canaliculata_contig51303_17916_1) | -
GLUCOKIN-RXN: ATP:D-glucose 6-phosphotransferase | D-glucopyranose + ATP => D-glucopyranose 6-phosphate + ADP + H+ | cytosol | - | (P_canaliculata_contig32160_14043_1) or (P_canaliculata_contig2589_12211_1 and P_canaliculata_contig18067_9167_1) or (P_canaliculata_contig134678_4455_1) or (P_canaliculata_contig29589_13378_1 and P_canaliculata_contig5341_18230_1) or (P_canaliculata_contig18067_9167_1) or (P_canaliculata_contig134678_4455_1 and P_canaliculata_contig171036_8656_1) or (P_canaliculata_contig171036_8656_1) or (P_canaliculata_contig2589_12209_1 and P_canaliculata_contig12042_2650_1) or (P_canaliculata_contig17574_8894_1 and P_canaliculata_contig48577_17450_1) or (P_canaliculata_contig8_21685_1) | -
PGLUCISOM-RXN: beta-D-Glucose 6-phosphate ketol-isomerase | α-D-glucose 6-phosphate <=> β-D-fructofuranose 6-phosphate | cytosol | - | (P_canaliculata_contig14550_5783_1) or (P_canaliculata_contig212_10534_1) or (P_canaliculata_contig112342_1594_1) | -
6PFRUCTPHOS-RXN: 6-phosphofructokinase | ATP + β-D-fructofuranose 6-phosphate => H+ + ADP + β-D-fructofuranose 1,6-bisphosphate | cytosol | - | (P_canaliculata_contig9173_23146_1) or (P_canaliculata_contig20231_10146_1) or (P_canaliculata_contig10228_361_1) or (P_canaliculata_contig9173_23146_1 and P_canaliculata_contig10228_361_1) or (P_canaliculata_contig12_2589_1) or (P_canaliculata_contig96219_23660_1) | -
F16ALDOLASE-RXN: 1,6-Diphosphofructose aldolase | β-D-fructofuranose 1,6-bisphosphate <=> D-glyceraldehyde 3-phosphate + glycerone phosphate | cytosol | - | (P_canaliculata_contig7855_21540_1) or (P_canaliculata_contig517_17991_1) or (P_canaliculata_contig708_20587_1) or (P_canaliculata_contig16258_7690_1) or (P_canaliculata_contig16885_8381_1) or (P_canaliculata_contig12197_2893_1) or (P_canaliculata_contig40363_15865_1) or (P_canaliculata_contig671_20138_1) or (P_canaliculata_contig15617_6999_1) or (P_canaliculata_contig815_21917_1 and P_canaliculata_contig12197_2893_1) or (P_canaliculata_contig125164_3284_1 and P_canaliculata_contig7855_21540_1) or (P_canaliculata_contig125164_3284_1) or (P_canaliculata_contig7956_21638_1) | -
TRIOSEPISOMERIZATION-RXN: D-Glyceraldehyde-3-phosphate ketol-isomerase | D-glyceraldehyde 3-phosphate <=> glycerone phosphate | cytosol | - | (P_canaliculata_contig7422_21010_1) or (P_canaliculata_contig36552_15078_1 and P_canaliculata_contig32_14002_1 and P_canaliculata_contig58367_18956_1) or (P_canaliculata_contig9239_23225_1) or (P_canaliculata_contig136643_4707_1) or (P_canaliculata_contig12905_3768_1) | -